MapMan bin: Photosynthesis > photophosphorylation > ATP synthase complex > assembly > assembly factor (BFA1)
Species: Elaeis guineensis
Database: MapMan bin assignment (PLAZA 5.0)
Identifier: 1.1.9.3.2
Parent bin: Photosynthesis > photophosphorylation > ATP synthase complex > assembly

Genes assigned to this bin (1):
- p5.00_sc00118_p0015
